A KEGG organism pathway
Organism: Pseudomonas lalucatii (Prokaryotes > Bacteria > other Gammaproteobacteria > Pseudomonas)
The steps and any description are KEGG's general ones. This genome's genes are matched to them by orthology.
Only part of this genome's gene assignments is listed here.

Reactions
  Succinate semialdehyde => Succinate. Succinate semialdehyde + NAD+ + H2O <=> Succinate + NADH + H+ (R00713, EC 1.2.1.16). Catalysed by succinate-semialdehyde dehydrogenase / glutarate-semialdehyde dehydrogenase: I0D68_15010.
  Succinate semialdehyde => Succinate. Succinate semialdehyde + NADP+ + H2O <=> Succinate + NADPH + H+ (R00714, EC 1.2.1.16, 1.2.1.79). Catalysed by succinate-semialdehyde dehydrogenase / glutarate-semialdehyde dehydrogenase: I0D68_15010.
  L-Glutamate <=> Ammonia + 2-Oxoglutarate. L-Glutamate + NAD+ + H2O <=> 2-Oxoglutarate + Ammonia + NADH + H+ (R00243, EC 1.4.1.2). Catalysed by glutamate dehydrogenase: I0D68_00445.
  L-Glutamate => L-Glutamine. ATP + L-Glutamate + Ammonia <=> ADP + Orthophosphate + L-Glutamine (R00253, EC 6.3.1.2). Catalysed by glutamine synthetase: glnA (I0D68_07655), I0D68_10205, I0D68_10545.
  L-Glutamine => Ammonia + L-Glutamate. L-Glutamine + H2O <=> L-Glutamate + Ammonia (R00256, EC 6.3.5.5). Catalysed by carbamoyl-phosphate synthase large subunit: carB (I0D68_05965).
  L-Glutamine => Carbamoyl phosphate. 2 ATP + L-Glutamine + HCO3- + H2O <=> 2 ADP + Orthophosphate + L-Glutamate + Carbamoyl phosphate (R00575, EC 6.3.5.5). Catalysed by carbamoyl-phosphate synthase large subunit: carB.
  2-Oxoglutaramate => 2-Oxoglutarate. 2-Oxoglutaramate + H2O <=> 2-Oxoglutarate + Ammonia (R00269, EC 3.5.1.3). Catalysed by omega-amidase: I0D68_14940.
  L-Glutamine => 5-Phosphoribosylamine. 5-Phosphoribosylamine + Diphosphate + L-Glutamate <=> L-Glutamine + 5-Phospho-alpha-D-ribose 1-diphosphate + H2O (R01072, EC 2.4.2.14). Catalysed by amidophosphoribosyltransferase: purF (I0D68_18360).
  Pyruvate => L-Alanine. L-Alanine + NAD+ + H2O <=> Pyruvate + Ammonia + NADH + H+ (R00396, EC 1.4.1.1). Catalysed by alanine dehydrogenase: ald (I0D68_04660), ald (I0D68_11155).
  2-Oxosuccinamate => Oxaloacetate. 2-Oxosuccinamate + H2O <=> Oxaloacetate + Ammonia (R00348, EC 3.5.1.3). Catalysed by omega-amidase: I0D68_14940.
  L-Aspartate => Fumarate. L-Aspartate <=> Fumarate + Ammonia (R00490, EC 4.3.1.1). Catalysed by aspartate ammonia-lyase: I0D68_09110.
  L-Aspartate => N6-(1,2-Dicarboxyethyl)-AMP. GTP + IMP + L-Aspartate <=> GDP + Orthophosphate + N6-(1,2-Dicarboxyethyl)-AMP (R01135, EC 6.3.4.4). Catalysed by adenylosuccinate synthase: I0D68_06860.
  L-Aspartate => N-Carbamoyl-L-aspartate. Carbamoyl phosphate + L-Aspartate <=> Orthophosphate + N-Carbamoyl-L-aspartate (R01397, EC 2.1.3.2). Catalysed by aspartate carbamoyltransferase catalytic subunit: I0D68_10950.
  N-(L-Arginino)succinate => Fumarate. N-(L-Arginino)succinate <=> Fumarate + L-Arginine (R01086, EC 4.3.2.1). Catalysed by argininosuccinate lyase: argH (I0D68_08385).

Name of this pathway: Alanine, aspartate and glutamate metabolism - Pseudomonas lalucatii
KEGG pathway plau00250
Class: Metabolism > Amino acid metabolism
